Organism: Gallus gallus

Receptors in cell-cell communication lists:
- NFASC (Neurofascin): listed by ConnectomeDB2025; inferred from the human pair; PMID 11839274

Ligand: CNTNAP1